Styrene degradation - Roseomonas fluvialis
KEGG pathway rfl00643
Organism: Roseomonas fluvialis (Prokaryotes > Bacteria > Alphaproteobacteria > Roseomonas)
Genes are placed on KEGG's reference pathway by orthology. The organism may not use every step.
Only part of this genome's gene assignments is listed here.
Class: Metabolism > Xenobiotics biodegradation and metabolism

Reactions:
  Homogentisate => 4-Maleylacetoacetate. Homogentisate + Oxygen <=> 4-Maleylacetoacetate (R02519, EC 1.13.11.5). Catalysed by homogentisate 1,2-dioxygenase: hmgA (Rmf_46640).
  4-Fumarylacetoacetate => Fumarate + Acetoacetate. Acetoacetate + Fumarate <=> 4-Fumarylacetoacetate + H2O (R01364, EC 3.7.1.2). Catalysed by fumarylacetoacetase: fahA (Rmf_17710).
  Acrylic acid => Propenoyl-CoA. Acetyl-CoA + Acrylic acid <=> Acetate + Propenoyl-CoA (R05509, EC 2.8.3.12). Catalysed by glutaconate CoA-transferase, subunit A: gctA (Rmf_34760); glutaconate CoA-transferase, subunit B: Rmf_34770.
  Acrylamide => Acrylic acid. Acrylic acid + Ammonia <=> Acrylamide + H2O (R05551, EC 3.5.1.4). Catalysed by amidase: Rmf_07280, Rmf_08580, Rmf_35510.
  3-Vinylcatechol => 2-Hydroxy-6-oxoocta-2,4,7-trienoate. 3-Vinylcatechol + Oxygen <=> 2-Hydroxy-6-oxoocta-2,4,7-trienoate (R05404, EC 1.13.11.2). Catalysed by catechol 2,3-dioxygenase: Rmf_14410.
  2-Phenylacetamide => Phenylacetic acid. 2-Phenylacetamide + H2O <=> Phenylacetic acid + Ammonia (R02540, EC 3.5.1.4). Catalysed by amidase: Rmf_07280, Rmf_08580, Rmf_35510.
